Ribosome 50S subunit in Azorhizobium caulinodans ORS 571

Genome GCF_000010525.1 (Alphaproteobacteria); 32 of 33 orthologous groups present.

- RplA, Ribosomal protein L1 (COG0081): AZC_RS04540 (WP_012169415.1, 232 aa)
- RplB, Ribosomal protein L2 (COG0090): AZC_RS13190 (WP_012171077.1, 277 aa)
- RplC, Ribosomal protein L3 (COG0087): AZC_RS13205 (WP_043879328.1, 241 aa)
- RplD, Ribosomal protein L4 (COG0088): AZC_RS13200 (WP_043879327.1, 206 aa)
- RplE, Ribosomal protein L5 (COG0094): AZC_RS13145 (WP_012171068.1, 185 aa)
- RplF, Ribosomal protein L6P/L9E (COG0097): AZC_RS13130 (WP_012171065.1, 177 aa)
- RplJ, Ribosomal protein L10 (COG0244): AZC_RS04545 (WP_012169416.1, 172 aa)
- RplK, Ribosomal protein L11 (COG0080): AZC_RS04535 (WP_012169414.1, 149 aa)
- RplL, Ribosomal protein L7/L12 (COG0222): AZC_RS04550 (WP_012169417.1, 125 aa)
- RplM, Ribosomal protein L13 (COG0102): AZC_RS11340 (WP_012170717.1, 153 aa)
- RplN, Ribosomal protein L14 (COG0093): AZC_RS13155 (WP_018390610.1, 122 aa)
- RplO, Ribosomal protein L15 (COG0200): AZC_RS13110 (WP_043879323.1, 160 aa)
- RplP, Ribosomal protein L16/L10AE (COG0197): AZC_RS13170 (WP_012171073.1, 137 aa)
- RplQ, Ribosomal protein L17 (COG0203): AZC_RS13080 (WP_012171055.1, 139 aa)
- RplR, Ribosomal protein L18 (COG0256): AZC_RS13125 (WP_012171064.1, 120 aa)
- RplS, Ribosomal protein L19 (COG0335): AZC_RS20295 (WP_012172475.1, 131 aa)
- RplT, Ribosomal protein L20 (COG0292): AZC_RS22815 (WP_012172967.1, 119 aa)
- RplU, Ribosomal protein L21 (COG0261): AZC_RS20995 (WP_012172614.1, 102 aa)
- RplV, Ribosomal protein L22 (COG0091): AZC_RS13180 (WP_012171075.1, 126 aa)
- RplW, Ribosomal protein L23 (COG0089): AZC_RS13195 (WP_012171078.1, 102 aa)
- RplX, Ribosomal protein L24 (COG0198): AZC_RS13150 (WP_043879325.1, 105 aa)
- RplY, Ribosomal protein L25 (general stress protein Ctc) (COG1825): AZC_RS21265 (WP_012172667.1, 207 aa)
- RpmA, Ribosomal protein L27 (COG0211): AZC_RS20990 (WP_012172613.1, 89 aa)
- RpmB, Ribosomal protein L28 (COG0227): AZC_RS02780 (WP_012169078.1, 99 aa)
- RpmC, Ribosomal protein L29 (COG0255): AZC_RS13165 (WP_043879326.1, 68 aa)
- RpmD, Ribosomal protein L30/L7E (COG1841): AZC_RS13115 (WP_012171062.1, 66 aa)
- RpmE, Ribosomal protein L31 (COG0254): AZC_RS02505 (WP_012169024.1, 74 aa)
- RpmF, Ribosomal protein L32 (COG0333): AZC_RS01575 (WP_012168841.1, 62 aa)
- RpmG, Ribosomal protein L33 (COG0267): AZC_RS09615 (WP_012170383.1, 55 aa)
- RpmH, Ribosomal protein L34 (COG0230): AZC_RS20795 (WP_012172575.1, 44 aa)
- RpmI, Ribosomal protein L35 (COG0291): AZC_RS22810 (WP_012172966.1, 66 aa)
- RpmJ, Ribosomal protein L36 (COG0257): AZC_RS02270 (WP_012168977.1, 41 aa)
Not found in this genome: RplI (COG0359)
